Amino sugar and nucleotide sugar metabolism - Lactobacillus amylovorus 30SC
KEGG pathway lai00520
Organism: Lactobacillus amylovorus 30SC (Prokaryotes > Bacteria > Bacilli > Lactobacillus)
Projected from a reference pathway through KEGG orthologs, so not all of it need apply to this organism.
Class: Metabolism > Glycan biosynthesis and metabolism

[UDP-MurNAc biosynthesis, Fru-6P => UDP-MurNAc (module M00995, complete in this genome)]
(1) D-Fructose 6-phosphate => D-Glucosamine 6-phosphate. L-Glutamine + D-Fructose 6-phosphate <=> L-Glutamate + D-Glucosamine 6-phosphate (R00768, EC 2.6.1.16). Catalysed by glutamine---fructose-6-phosphate transaminase (isomerizing): LAC30SC_02390.
(2) D-Glucosamine 6-phosphate <=> alpha-D-Glucosamine 1-phosphate. alpha-D-Glucosamine 1-phosphate <=> D-Glucosamine 6-phosphate (R02060, EC 5.4.2.10). Catalysed by phosphoglucosamine mutase: glmM (LAC30SC_03595).
(3) alpha-D-Glucosamine 1-phosphate => N-Acetyl-alpha-D-glucosamine 1-phosphate. Acetyl-CoA + alpha-D-Glucosamine 1-phosphate <=> CoA + N-Acetyl-alpha-D-glucosamine 1-phosphate (R05332, EC 2.3.1.157). Catalysed by bifunctional UDP-N-acetylglucosamine pyrophosphorylase / glucosamine-1-phosphate N-acetyltransferase: glmU (LAC30SC_01060).
(4) N-Acetyl-alpha-D-glucosamine 1-phosphate => UDP-N-acetyl-alpha-D-glucosamine. UTP + N-Acetyl-alpha-D-glucosamine 1-phosphate <=> Diphosphate + UDP-N-acetyl-alpha-D-glucosamine (R00416, EC 2.7.7.23). Catalysed by bifunctional UDP-N-acetylglucosamine pyrophosphorylase / glucosamine-1-phosphate N-acetyltransferase: glmU.
(5) UDP-N-acetyl-alpha-D-glucosamine => UDP-N-acetyl-3-(1-carboxyvinyl)-D-glucosamine. Phosphoenolpyruvate + UDP-N-acetyl-alpha-D-glucosamine <=> UDP-N-acetyl-3-(1-carboxyvinyl)-D-glucosamine + Orthophosphate (R00660, EC 2.5.1.7). Catalysed by UDP-N-acetylglucosamine 1-carboxyvinyltransferase: LAC30SC_01125.
(6) UDP-N-acetyl-3-(1-carboxyvinyl)-D-glucosamine => UDP-N-acetylmuramate. UDP-N-acetylmuramate + NAD+ <=> UDP-N-acetyl-3-(1-carboxyvinyl)-D-glucosamine + NADH + H+ (R03191, EC 1.3.1.98). Catalysed by UDP-N-acetylmuramate dehydrogenase: murB (LAC30SC_03560). Alternatively: UDP-N-acetylmuramate + NADP+ <=> UDP-N-acetyl-3-(1-carboxyvinyl)-D-glucosamine + NADPH + H+ (R03192, EC 1.3.1.98). Catalysed by UDP-N-acetylmuramate dehydrogenase: murB.

[UDP-Gal biosynthesis, Gal => UDP-Gal (module M00554, complete in this genome)]
(1) alpha-D-Galactose => alpha-D-Galactose 1-phosphate. ATP + alpha-D-Galactose <=> ADP + alpha-D-Galactose 1-phosphate (R01092, EC 2.7.1.6). Catalysed by galactokinase: LAC30SC_08065.
(2) alpha-D-Galactose 1-phosphate <=> UDP-alpha-D-galactose. UDP-glucose + alpha-D-Galactose 1-phosphate <=> D-Glucose 1-phosphate + UDP-alpha-D-galactose (R00955, EC 2.7.7.12). Catalysed by UDPglucose--hexose-1-phosphate uridylyltransferase: LAC30SC_08060.

[UDP-Galf biosynthesis, UDP-Glc => UDP-Galf (module M01004, complete in this genome)]
(1) UDP-glucose <=> UDP-alpha-D-galactose (R00291, EC 5.1.3.2). Catalysed by UDP-glucose 4-epimerase: LAC30SC_08115.
(2) UDP-alpha-D-galactose <=> UDP-alpha-D-galactofuranose (R00505, EC 5.4.99.9). Catalysed by UDP-galactopyranose mutase: LAC30SC_09340.

[UDP-Glc biosynthesis, Glc => UDP-Glc (module M00549, partly present)]
(1) alpha-D-Glucose => alpha-D-Glucose 6-phosphate. Reaction R01786 or R02189. No gene is listed for this step.
(2) alpha-D-Glucose 6-phosphate <=> D-Glucose 1-phosphate. D-Glucose 1-phosphate <=> alpha-D-Glucose 6-phosphate (R00959, EC 5.4.2.2). Catalysed by phosphoglucomutase: LAC30SC_03430.
(3) D-Glucose 1-phosphate <=> UDP-glucose. UTP + D-Glucose 1-phosphate <=> Diphosphate + UDP-glucose (R00289, EC 2.7.7.9). Catalysed by UTP--glucose-1-phosphate uridylyltransferase: LAC30SC_03135, LAC30SC_09285.

[Further reactions]
- D-Fructose 6-phosphate <=> D-Mannose 6-phosphate. D-Mannose 6-phosphate <=> D-Fructose 6-phosphate (R00772, EC 5.3.1.8). Catalysed by mannose-6-phosphate isomerase: LAC30SC_03735.
- D-Glucosamine 6-phosphate => D-Fructose 6-phosphate. D-Glucosamine 6-phosphate + H2O <=> D-Fructose 6-phosphate + Ammonia (R00765, EC 3.5.99.6). Catalysed by glucosamine-6-phosphate deaminase: LAC30SC_10485.
- UDP-N-acetyl-alpha-D-glucosamine <=> UDP-N-acetyl-D-mannosamine (R00420, EC 5.1.3.14). Catalysed by UDP-N-acetylglucosamine 2-epimerase (non-hydrolysing): LAC30SC_03105.
- N-Acetyl-D-mannosamine 6-phosphate <=> N-Acetyl-D-glucosamine 6-phosphate. N-Acetyl-D-glucosamine 6-phosphate <=> N-Acetyl-D-mannosamine 6-phosphate (R02087, EC 5.1.3.9). Catalysed by N-acylglucosamine-6-phosphate 2-epimerase: LAC30SC_09245.
- N-Acetyl-D-glucosamine 6-phosphate => D-Glucosamine 6-phosphate. N-Acetyl-D-glucosamine 6-phosphate + H2O <=> D-Glucosamine 6-phosphate + Acetate (R02059, EC 3.5.1.25). Catalysed by N-acetylglucosamine-6-phosphate deacetylase: LAC30SC_00665.
- N-Acetyl-D-glucosamine => N-Acetyl-D-glucosamine 6-phosphate. Protein N(pi)-phospho-L-histidine + N-Acetyl-D-glucosamine <=> Protein histidine + N-Acetyl-D-glucosamine 6-phosphate (R05199, EC 2.7.1.193). Catalysed by sugar PTS system EIIA component: LAC30SC_03060.
- Chitobiose => N-Acetyl-D-glucosamine. Chitobiose + H2O <=> 2 N-Acetyl-D-glucosamine (R00022, EC 3.2.1.52). Catalysed by beta-N-acetylhexosaminidase: LAC30SC_02040, LAC30SC_03880.
- N-Acetylmuramate => N-Acetylmuramic acid 6-phosphate. N-Acetylmuramate + Protein N(pi)-phospho-L-histidine <=> N-Acetylmuramic acid 6-phosphate + Protein histidine (R08559, EC 2.7.1.192). Catalysed by sugar PTS system EIIA component: LAC30SC_03060.
- alpha-D-Glucose 6-phosphate <=> beta-D-Fructose 6-phosphate (R02740, EC 5.3.1.9). Catalysed by glucose-6-phosphate isomerase: pgi (LAC30SC_03765).
- alpha-D-Glucose 6-phosphate <=> D-Fructose 6-phosphate (R13199, EC 5.3.1.9). Catalysed by glucose-6-phosphate isomerase: pgi.
- D-Glucose 1-phosphate <=> ADP-glucose. ATP + D-Glucose 1-phosphate <=> Diphosphate + ADP-glucose (R00948, EC 2.7.7.27). Catalysed by glucose-1-phosphate adenylyltransferase: glgC (LAC30SC_03405), LAC30SC_03410.
- UDP-L-arabinose <=> UDP-L-arabinofuranose (R09009, EC 5.4.99.9). Catalysed by UDP-galactopyranose mutase: LAC30SC_09340.
- D-Mannose => D-Mannose 6-phosphate. Protein N(pi)-phospho-L-histidine + D-Mannose <=> Protein histidine + D-Mannose 6-phosphate (R02630, EC 2.7.1.191). Catalysed by mannose PTS system EIIA component: LAC30SC_09110; mannose PTS system EIIAB component: LAC30SC_02335; mannose PTS system EIIC component: LAC30SC_02340; mannose PTS system EIID component: LAC30SC_02345.
- D-Fructose => D-Fructose 6-phosphate. ATP + D-Fructose <=> ADP + D-Fructose 6-phosphate (R00760, EC 2.7.1.4). Catalysed by fructokinase: LAC30SC_00075.
- D-Glucose => alpha-D-Glucose 6-phosphate. Protein N(pi)-phospho-L-histidine + D-Glucose <=> Protein histidine + alpha-D-Glucose 6-phosphate (R02738, EC 2.7.1.199). Catalysed by sugar PTS system EIIA component: LAC30SC_03060.

[Compounds on the reference map, across all species]
UDP-glucose; D-Glucose; UDP-N-acetyl-alpha-D-glucosamine; UDP-alpha-D-galactose; D-Fructose 6-phosphate; D-Fructose; GDP-mannose; D-Glucose 1-phosphate; N-Acetyl-D-glucosamine; D-Mannose; UDP-glucuronate; D-Xylose; UDP-D-xylose; D-Glucuronate; UDP-N-acetyl-D-galactosamine; D-Arabinose; L-Arabinose; alpha-D-Glucose; D-Mannose 6-phosphate; GDP-L-fucose; D-Glucosamine; D-Galacturonate; D-Glucosamine 6-phosphate; N-Acetyl-D-glucosamine 6-phosphate; GDP-glucose; alpha-D-Galactose 1-phosphate; Chitin; ADP-glucose; CDP-glucose; UDP-D-galacturonate; D-Mannose 1-phosphate; N-Acetyl-D-mannosamine; alpha-D-Glucose 6-phosphate; Pectin; Chitosan; dTDP-glucose; UDP-L-arabinose; GDP-D-mannuronate; alpha-D-Galactose; L-Fucose; UDP-N-acetylmuramate; N-Acetyl-D-galactosamine; UDP-N-acetyl-D-mannosamine; UDP-apiose; Chitobiose; D-Galactosamine; GDP-L-galactose; 1,4-beta-D-Xylan; Arabinan; N-Acetylmuramate; L-Fucose 1-phosphate; UDP-alpha-D-galactofuranose; alpha-D-Xylose 1-phosphate; beta-L-Arabinose 1-phosphate; 1-Phospho-alpha-D-galacturonate; N-Acetyl-D-mannosamine 6-phosphate; N-Acetyl-alpha-D-glucosamine 1-phosphate; UDP-N-acetyl-3-(1-carboxyvinyl)-D-glucosamine; D-Glucuronate 1-phosphate; D-Glucosaminide; alpha-D-Glucosamine 1-phosphate; N-Acetyl-D-galactosamine 6-phosphate; D-Galactosamine 6-phosphate; UDP-6-sulfoquinovose; GDP-L-gulose; alpha-D-Arabinopyranose 1-phosphate; N-Acetylmuramic acid 6-phosphate; GDP-D-arabinopyranose; N-Acetyl-alpha-D-galactosamine 1-phosphate; UDP-L-arabinofuranose; 1,6-Anhydro-N-acetyl-beta-muramate; N-Acetylmuramic acid alpha-1-phosphate; alpha-D-Galactosamine 1-phosphate

[Modules complete in this genome]
- UDP-Gal biosynthesis, Gal => UDP-Gal (M00554)
- UDP-GlcNAc biosynthesis, prokaryotes, Fru-6P => UDP-GlcNAc (M00909)
- UDP-MurNAc biosynthesis, Fru-6P => UDP-MurNAc (M00995)
- UDP-Galf biosynthesis, UDP-Glc => UDP-Galf (M01004)

[Related pathways]
- Glycolysis / Gluconeogenesis; Pentose and glucuronate interconversions; Fructose and mannose metabolism; Galactose metabolism; Starch and sucrose metabolism; Biosynthesis of various nucleotide sugars; Peptidoglycan biosynthesis
